(R)-pantothenate biosynthesis in Rhizobium favelukesii

Class: Cofactor biosynthesis. Proteins placed by automatic annotation (unreviewed entries).

Sub-pathway: (R)-pantoate from 3-methyl-2-oxobutanoate
Step 1 of 2: 3-methyl-2-oxobutanoate hydroxymethyltransferase (EC 2.1.2.11). Genes: panB (LPU83_pLPU83d_1472, W6RP24)
  (6R)-5,10-methylene-5,6,7,8-tetrahydrofolate + 3-methyl-2-oxobutanoate + H2O = 2-dehydropantoate + (6S)-5,6,7,8-tetrahydrofolate [RHEA:11824]
Step 2 of 2: 2-dehydropantoate 2-reductase (EC 1.1.1.169). Genes: panE (LPU83_1779, W6R960), LPU83_pLPU83d_0455 (W6S6E8)
  (R)-pantoate + NADP(+) = 2-dehydropantoate + NADPH + H(+) [RHEA:16233]

Sub-pathway: beta-alanine from L-aspartate
Step 1 of 1: aspartate 1-decarboxylase (EC 4.1.1.11). Genes: panD (LPU83_pLPU83b_0081, W6RI80)
  L-aspartate + H(+) = beta-alanine + CO2 [RHEA:19497]

Sub-pathway: (R)-pantothenate from (R)-pantoate and beta-alanine
Step 1 of 1: pantoate--beta-alanine ligase (AMP-forming) (EC 6.3.2.1). Genes: panC (LPU83_pLPU83d_1471, W6S9Q1)
  (R)-pantoate + beta-alanine + ATP = (R)-pantothenate + AMP + diphosphate + H(+) [RHEA:10912]
